Isopentenyl diphosphate biosynthesis via mevalonate pathway in Pleurotus ostreatus

Class: Isoprenoid biosynthesis. Proteins placed by automatic annotation (unreviewed entries).

Sub-pathway: isopentenyl diphosphate from (R)-mevalonate
Step 1 of 3: mevalonate kinase (EC 2.7.1.36). Genes: STR3 (PC9H_009575, A0A8H7DN28)
  (R)-mevalonate + ATP = (R)-5-phosphomevalonate + ADP + H(+) [RHEA:17065]
Step 2 of 3: phosphomevalonate kinase (EC 2.7.4.2). Genes: ERG8 (PC9H_007921, A0A8H6ZRZ5)
  (R)-5-phosphomevalonate + ATP = (R)-5-diphosphomevalonate + ADP [RHEA:16341]
Step 3 of 3: diphosphomevalonate decarboxylase (EC 4.1.1.33). Genes: MVD1 (PC9H_007298, A0A8H6ZT57)
  (R)-5-diphosphomevalonate + ATP = isopentenyl diphosphate + ADP + CO2 + phosphate [RHEA:23732]
